Phenylalanine metabolism - Pseudodesulfovibrio cashew
KEGG pathway psel00360
Organism: Pseudodesulfovibrio cashew (Prokaryotes > Bacteria > Thermodesulfobacteriota > Pseudodesulfovibrio)
Projected from a reference pathway through KEGG orthologs, so not all of it need apply to this organism.
Class: Metabolism > Amino acid metabolism

Reactions
* Phenylacetic acid => Phenylacetyl-CoA. ATP + Phenylacetic acid + CoA <=> AMP + Diphosphate + Phenylacetyl-CoA (R02539, EC 6.2.1.30). Catalysed by phenylacetate-CoA ligase: GM415_10340, GM415_14855.
* Phenylacetyl-CoA => Phenylacetic acid. Phenylacetyl-CoA + H2O <=> Phenylacetic acid + CoA (R09840, EC 3.1.2.-). Catalysed by acyl-CoA thioesterase: GM415_08425.
* Phenylpyruvate <=> L-Phenylalanine. L-Phenylalanine + 2-Oxoglutarate <=> Phenylpyruvate + L-Glutamate (R00694, EC 2.6.1.1, 2.6.1.9). Catalysed by aspartate aminotransferase: GM415_06745; histidinol-phosphate aminotransferase: hisC (GM415_07140), GM415_17615; aspartate aminotransferase: GM415_10565.
* Phenylpyruvate <=> 2-Hydroxy-3-phenylpropenoate (R01378, EC 5.3.2.1). Catalysed by phenylpyruvate tautomerase: GM415_10775.
* D-Phenylalanine <=> Phenylpyruvate. D-Phenylalanine + 2-Oxoglutarate <=> Phenylpyruvate + D-Glutamate (R01582, EC 2.6.1.21). Catalysed by D-alanine transaminase: GM415_09895.
